EMBL GEMs Hymenobacter sedentarius DG5B: Citric Acid Cycle
Organism: Hymenobacter sedentarius DG5B
12 reactions and 15 genes.
The model file names no subsystems; reactions are grouped by the subsystem or pathway that their identifiers have in BiGG, VMH, KEGG or MetaCyc, so a group may be only a fragment of its pathway.

- CoA + S Succinyldihydrolipoamide -> Succinyl-CoA + Dihydrolipoamide in the cytosol. Oxoglutarate dehydrogenase (dihydrolipoamide S-succinyltransferase) (EC 2.3.1.61), encoded by WP_068191873.1 or WP_068194493.1.
- ATP + CoA + Succinate <-> ADP + Phosphate + Succinyl-CoA in the cytosol. Succinyl-CoA synthetase (ADP-forming) (EC 6.2.1.5), encoded by WP_068188529.1 and WP_068196814.1.
- Fumarate + H2O <-> L-Malate in the cytosol. Fumarase (EC 4.2.1.2), encoded by WP_068190525.1.
- L-Malate + NAD+ <-> H+ + NADH + Oxaloacetate in the cytosol. Malate dehydrogenase (EC 1.1.1.37), encoded by WP_068191788.1 or WP_068197743.1.
- Acetyl-CoA + H2O + Oxaloacetate -> Citrate + CoA + H+ in the cytosol. Citrate synthase (EC 2.3.3.3), encoded by WP_068194805.1.
- ATP + Citrate + CoA -> Acetyl-CoA + ADP + Oxaloacetate + Phosphate in the cytosol. ATP-Citrate lyase (EC 4.1.3.6), no gene assigned.
- Citrate <-> Isocitrate in the cytosol. Aconitase (EC 4.2.1.3), encoded by WP_068196969.1.
- Isocitrate + NADP+ <-> 2-Oxoglutarate + CO2 + NADPH in the cytosol. Isocitrate dehydrogenase (NADP) (EC 1.1.1.42), encoded by WP_068188539.1 or WP_068192078.1.
- 2-Oxoglutarate + CoA + NAD+ -> CO2 + NADH + Succinyl-CoA in the cytosol. 2-Oxogluterate dehydrogenase (EC 2.3.1.61), encoded by WP_068191867.1 and WP_068191873.1 and WP_068191888.1.
- 2-Oxoglutarate + H+ -> CO2 + Succinic semialdehyde in the cytosol. 2 oxoglutarate decarboxylase (EC 4.1.1.71), encoded by WP_068191867.1 or WP_068193625.1.
- L-Malate + Ubiquinone-8 -> Oxaloacetate + Ubiquinol-8 in the cytosol. Malate dehydrogenase (ubiquinone 8 as acceptor), encoded by WP_068195918.1.
- L-Malate + Menaquinone 8 -> Menaquinol 8 + Oxaloacetate in the cytosol. Malate dehydrogenase (menaquinone 8 as acceptor), encoded by WP_068195918.1.

Genes: WP_068196969.1, WP_068191873.1, WP_068194493.1, WP_068191867.1, WP_068191888.1, WP_068194805.1, WP_068190525.1, WP_068188539.1, WP_068192078.1, WP_068191788.1, WP_068197743.1, WP_068195918.1, WP_068193625.1, WP_068188529.1, WP_068196814.1